Pathway: Exopolysaccharide biosynthesis - Glaciihabitans sp. INWT7
KEGG pathway gln00543
Organism: Glaciihabitans sp. INWT7 (Prokaryotes > Bacteria > Actinomycetota > Glaciihabitans)
Derived from the reference map by orthology, which does not show that the pathway is active here.
Class: Metabolism > Glycan biosynthesis and metabolism

Genes
- F1C58_05515: undecaprenyl/decaprenyl-phosphate alpha-N-acetylglucosaminyl 1-phosphate transferase [K02851; EC 2.7.8.33, 2.7.8.35]
- cysE (F1C58_11520): serine O-acetyltransferase [K00640; EC 2.3.1.30]
- F1C58_04580: glycosyltransferase family 2 protein [K16557; EC 2.4.-.-]
